Organism: Eremothecium sinecaudum. Proteins placed by automatic annotation (unreviewed entries).

Member: 3-dehydrosphinganine reductase (EC 1.1.1.102). Genes: AW171_hschr21115 (A0A120K1E4)
  sphinganine + NADP(+) = 3-oxosphinganine + NADPH + H(+) [RHEA:22640]
Member: sphingolipid 8-(E)-desaturase (EC 1.14.19.18). Genes: AW171_hschr53302 (A0A0X8HTV4)
  an N-acylsphing-4-enine + 2 Fe(II)-[cytochrome b5] + O2 + 2 H(+) = a (4E,8E)-4-sphinga-4,8-dienine ceramide + 2 Fe(III)-[cytochrome b5] + 2 H2O [RHEA:46280]
Other members. Genes: AW171_hschr53194 (A0A0X8HTP0)

Pathway: sphingolipid metabolism (lipid metabolism) in Eremothecium sinecaudum.
